Heme synthesis in Anaerostipes caccae ERR171259
Subsystem of AGORA2 Anaerostipes caccae ERR171259, a genome-scale metabolic model of Anaerostipes caccae ERR171259, version 2.01. It holds 5 reactions and 6 genes.

- Coproporphyrinogen III + 2 H+ + O2 => 2 CO2 + 2 H2O + Protoporphyrinogen IX in the cytosol. Coproporphyrinogen Oxidase (O2 Required) (EC 1.3.3.3), encoded by ERR171259.contigs.RAST.CDS.2263.
- L-Glutamate 1-semialdehyde <=> 5-Amino-4-oxopentanoate in the cytosol. glutamate-1-semialdehyde aminotransferase (EC 5.4.3.8), encoded by ERR171259.contigs.RAST.CDS.1934 or ERR171259.contigs.RAST.CDS.164.
- 2 5-Amino-4-oxopentanoate => 2 H2O + H+ + Porphobilinogen in the cytosol. Porphobilinogen Synthase (EC 4.2.1.24), encoded by ERR171259.contigs.RAST.CDS.1933.
- H2O + 4 Porphobilinogen => Hydroxymethylbilane + 4 Ammonium in the cytosol. Hydroxymethylbilane Synthase (EC 2.5.1.61, 4.3.1.8), encoded by ERR171259.contigs.RAST.CDS.1932.
- Hydroxymethylbilane => H2O + Uroporphyrinogen III in the cytosol. Uroporphyrinogen-Iii Synthase (EC 4.2.1.75), encoded by ERR171259.contigs.RAST.CDS.1972.

Genes: ERR171259.contigs.RAST.CDS.2263, ERR171259.contigs.RAST.CDS.1934, ERR171259.contigs.RAST.CDS.164, ERR171259.contigs.RAST.CDS.1932, ERR171259.contigs.RAST.CDS.1933, ERR171259.contigs.RAST.CDS.1972